Dimethylallyl diphosphate biosynthesis in Propioniferax innocua

Class: Isoprenoid biosynthesis. Proteins placed by automatic annotation (unreviewed entries).

Sub-pathway: dimethylallyl diphosphate from (2E)-4-hydroxy-3-methylbutenyl diphosphate
Step 1 of 1: 4-hydroxy-3-methylbut-2-enyl diphosphate reductase (EC 1.17.7.4). Genes: ispH (FB460_1693, A0A542ZBX0)
  dimethylallyl diphosphate + 2 oxidized [2Fe-2S]-[ferredoxin] + H2O = (2E)-4-hydroxy-3-methylbut-2-enyl diphosphate + 2 reduced [2Fe-2S]-[ferredoxin] + 2 H(+) [RHEA:24825]
  isopentenyl diphosphate + 2 oxidized [2Fe-2S]-[ferredoxin] + H2O = (2E)-4-hydroxy-3-methylbut-2-enyl diphosphate + 2 reduced [2Fe-2S]-[ferredoxin] + 2 H(+) [RHEA:24488]
